XMP biosynthesis via de novo pathway in Bradyrhizobium icense

Class: Purine metabolism. Proteins placed by automatic annotation (unreviewed entries).

Sub-pathway: XMP from IMP
Step 1 of 1: IMP dehydrogenase (EC 1.1.1.205). Genes: guaB (LMTR13_23225, A0A1B1USX3)
  IMP + NAD(+) + H2O = XMP + NADH + H(+) [RHEA:11708]
